A KEGG organism pathway
Organism: Pseudopedobacter saltans (Prokaryotes > Bacteria > Bacteroidota > Pseudopedobacter)
Genes are placed on KEGG's reference pathway by orthology. The organism may not use every step.

Genes:
  Pedsa_1912: SSU ribosomal protein S1P [K02945]
  Pedsa_0546: RNA binding S1 domain protein [K02945]
  Pedsa_3169: SSU ribosomal protein S2P [K02967]
  Pedsa_2142: SSU ribosomal protein S3P [K02982]
  Pedsa_2122: SSU ribosomal protein S4P [K02986]
  Pedsa_2131: SSU ribosomal protein S5P [K02988]
  Pedsa_2294: SSU ribosomal protein S6P [K02990]
  Pedsa_2154: SSU ribosomal protein S7P [K02992]
  Pedsa_2134: SSU ribosomal protein S8P [K02994]
  Pedsa_3170: SSU ribosomal protein S9P [K02996]
  Pedsa_2152: SSU ribosomal protein S10P [K02946]
  Pedsa_2123: SSU ribosomal protein S11P [K02948]
  Pedsa_2155: SSU ribosomal protein S12P [K02950]
  Pedsa_2124: SSU ribosomal protein S13P [K02952]
  Pedsa_2135: SSU ribosomal protein S14P [K02954]
  Pedsa_1074: SSU ribosomal protein S15P [K02956]
  Pedsa_2997: ribosomal protein S16 [K02959]
  Pedsa_2139: SSU ribosomal protein S17P [K02961]
  Pedsa_2293: SSU ribosomal protein S18P [K02963]
  Pedsa_2144: SSU ribosomal protein S19P [K02965]
  Pedsa_3780: SSU ribosomal protein S20P [K02968]
  Pedsa_2274: ribosomal protein S21 [K02970]
  Pedsa_2267: LSU ribosomal protein L1P [K02863]
  Pedsa_2145: LSU ribosomal protein L2P [K02886]
  Pedsa_2148: LSU ribosomal protein L3P [K02906]
  Pedsa_2147: LSU ribosomal protein L4P [K02926]
  Pedsa_2136: LSU ribosomal protein L5P [K02931]
  Pedsa_2133: LSU ribosomal protein L6P [K02933]
  Pedsa_2265: LSU ribosomal protein L12P [K02935]
  Pedsa_2292: LSU ribosomal protein L9P [K02939]
  Pedsa_2266: LSU ribosomal protein L10P [K02864]
  Pedsa_2268: LSU ribosomal protein L11P [K02867]
  Pedsa_3171: LSU ribosomal protein L13P [K02871]
  Pedsa_2138: LSU ribosomal protein L14P [K02874]
  Pedsa_2129: LSU ribosomal protein L15P [K02876]
  Pedsa_2141: LSU ribosomal protein L16P [K02878]
  Pedsa_2120: LSU ribosomal protein L17P [K02879]
  Pedsa_2132: LSU ribosomal protein L18P [K02881]
  Pedsa_2842: LSU ribosomal protein L19P [K02884]
  Pedsa_0433: LSU ribosomal protein L20P [K02887]
  Pedsa_1230: LSU ribosomal protein L21P [K02888]
  Pedsa_2143: LSU ribosomal protein L22P [K02890]
  Pedsa_2146: LSU ribosomal protein L23P [K02892]
  Pedsa_2137: LSU ribosomal protein L24P [K02895]
  Pedsa_2656: LSU ribosomal protein L25P [K02897]
  Pedsa_1229: ribosomal protein L27 [K02899]
  Pedsa_0266: LSU ribosomal protein L28P [K02902]
  Pedsa_2140: LSU ribosomal protein L29P [K02904]
  Pedsa_2130: LSU ribosomal protein L30P [K02907]
  Pedsa_1356: LSU ribosomal protein L31P [K02909]
  Pedsa_3305: ribosomal protein L32 [K02911]
  Pedsa_0265: ribosomal protein L33 [K02913]
  Pedsa_1760: LSU ribosomal protein L34P [K02914]
  Pedsa_0432: LSU ribosomal protein L35P [K02916]
  Pedsa_2125: LSU ribosomal protein L36P [K02919]
  Pedsa_R0014: 16S ribosomal RNA [K01977]
  Pedsa_R0047: 16S ribosomal RNA [K01977]
  Pedsa_R0003: 16S ribosomal RNA [K01977]
  Pedsa_R0059: 16S ribosomal RNA [K01977]
  Pedsa_R0006: 23S ribosomal RNA [K01980]
  Pedsa_R0056: 23S ribosomal RNA [K01980]
  Pedsa_R0017: 23S ribosomal RNA [K01980]
  Pedsa_R0044: 23S ribosomal RNA [K01980]
  Pedsa_R0007: 5S ribosomal RNA [K01985]
  Pedsa_R0055: 5S ribosomal RNA [K01985]
  Pedsa_R0043: 5S ribosomal RNA [K01985]
  Pedsa_R0018: 5S ribosomal RNA [K01985]

Name of this pathway: Ribosome - Pseudopedobacter saltans
KEGG pathway psn03010
Class: Genetic Information Processing > Translation
